Pyrimidine metabolism - Gordonia abscondita MP11Mi
KEGG pathway gabs00240
Organism: Gordonia abscondita MP11Mi
The steps and any description are KEGG's general ones. This genome's genes are matched to them by orthology.
Only part of this genome's gene assignments is listed here.
Class: Metabolism > Nucleotide metabolism

## Reactions
L-Glutamine => Carbamoyl phosphate. 2 ATP + L-Glutamine + HCO3- + H2O <=> 2 ADP + Orthophosphate + L-Glutamate + Carbamoyl phosphate (R00575, EC 6.3.5.5). Catalysed by carbamoyl-phosphate synthase large subunit: carB_2 (MP11Mi_33190).
Orotate + 5-Phospho-alpha-D-ribose 1-diphosphate <=> Orotidine 5'-phosphate. Orotidine 5'-phosphate + Diphosphate <=> Orotate + 5-Phospho-alpha-D-ribose 1-diphosphate (R01870, EC 2.4.2.10). Catalysed by orotate phosphoribosyltransferase: pyrE (MP11Mi_09530).
dUMP => dTMP. 5,10-Methylenetetrahydrofolate + dUMP + NADPH + H+ <=> Tetrahydrofolate + dTMP + NADP+ (R06613, EC 2.1.1.148). Catalysed by thymidylate synthase (FAD): thyX (MP11Mi_35510).
dTMP => dTDP. ATP + dTMP <=> ADP + dTDP (R02094, EC 2.7.4.9). Catalysed by dTMP kinase: tmk (MP11Mi_22280).
UTP => CTP. ATP + UTP + Ammonia <=> ADP + Orthophosphate + CTP (R00571, EC 6.3.4.2). Catalysed by CTP synthase: pyrG (MP11Mi_29940).
UTP => CTP. ATP + UTP + L-Glutamine + H2O <=> ADP + Orthophosphate + CTP + L-Glutamate (R00573, EC 6.3.4.2). Catalysed by CTP synthase: pyrG.
dUMP => dUDP. ATP + dUMP <=> ADP + dUDP (R02098, EC 2.7.4.9). Catalysed by dTMP kinase: tmk.
dCTP => dUTP. dCTP + H2O <=> dUTP + Ammonia (R02325, EC 3.5.4.13). Catalysed by dCTP deaminase: dcd (MP11Mi_10430).
